# Acylcarnitine 11-Methyltetradecanoylcarnitine (SMP0123626, PW125082)

Organism: Homo sapiens
Category: Metabolic

## Summary
11-Methyltetradecanoylcarnitine is an acylcarnitine. The general role of acylcarnitines is to transport acyl-groups, organic acids and fatty acids, from the cytoplasm into the mitochondria so that they can be broken down to produce energy. As part of this process, 11-methyltetradecanoic acid is first transported into the cell via the long-chain fatty acid transport protein 1 (FATP1). Once inside the cell it undergoes a reaction to form an acyl-CoA derivative called 11-methyltetradecanoyl-CoA. This reaction is facilitated by the long-chain fatty-acid CoA ligase 1 protein, which adds a CoA moiety to appropriate acyl groups. Many acyl-CoA groups will then further react with other zwitterionic compounds such as carnitine (to form acylcarnitines) and amino acids (to form acyl amides). The carnitine needed to form acylcarnitines inside the cell is transported into the cell by the organic cation/carnitine transporter 2. In forming an acylcarnitine derivative, 11-methyltetradecanoyl-CoA reacts with L-carnitine to form 11-methyltetradecanoylcarnitine. This reaction is catalyzed by carnitine O-palmitoyltransferase. This enzyme resides in the mitochondrial outer membrane. While this reaction takes place, the 11-methyltetradecanoylcarnitine is moved into the mitochondrial intermembrane space. Following the reaction, the newly synthesized acylcarnitine is transported into the mitochondrial matrix by a mitochondrial carnitine/acylcarnitine carrier protein found in the mitochondrial inner membrane. Once in the matrix, 11-methyltetradecanoylcarnitine can react with the carnitine O-palmitoyltransferase 2 enzyme found in the mitochondrial inner membrane to once again form 11-methyltetradecanoyl-CoA and L-carnitine. 11-Methyltetradecanoyl-CoA then enters into the mitochondrial beta-oxidation pathway to form aceytl-CoA. Acetyl-CoA can go on to enter the TCA cycle, or it can react with L-carnitine to form L-acetylcarnitine in a reaction catalyzed by Carnitine O-acetyltransferase. This reaction can occur in both directions, and L-acetylcarnitine and CoA can react to form acetyl-CoA and L-carnitine in certain circumstances. Finally, acetyl-CoA in the cytosol can be catalyzed by acetyl-CoA carboxylase 1 to form malonyl-CoA, which inhibits the action of carnitine O-palmitoyltransferase 1, thereby preventing 11-methyltetradecanoylcarnitine from forming and thereby preventing it from being transported into the mitochondria.

## Reactions among these elements
1. Malonyl-CoA => Acetyl-CoA + Carbon dioxide; enzyme: Malonyl-CoA decarboxylase, mitochondrial (MLYCD)
2. Acetyl-CoA + L-Carnitine <=> L-Acetylcarnitine + Coenzyme A; enzyme: Carnitine O-acetyltransferase (CRAT)
3. L-Acetylcarnitine + L-Carnitine => Acetyl-CoA + Coenzyme A; enzyme: Carnitine O-acetyltransferase (CRAT)
4. Acetyl-CoA => Malonyl-CoA; enzyme: Acetyl-CoA carboxylase 1 (ACACA)

## Proteins
Carnitine O-palmitoyltransferase 1, liver isoform (CPT1A, P50416); Long-chain fatty acid transport protein 1 (SLC27A1, Q6PCB7); Mitochondrial carnitine/acylcarnitine carrier protein (SLC25A20, O43772); Long-chain-fatty-acid--CoA ligase 1 (ACSL1, P33121); Acetyl-CoA carboxylase 1 (ACACA, Q13085); Malonyl-CoA decarboxylase, mitochondrial (MLYCD, O95822); Carnitine O-palmitoyltransferase 2, mitochondrial (CPT2, P23786); Carnitine O-acetyltransferase (CRAT, P43155); Transporter

## Genes in the diagram
SLC22A5

## Compounds and other labels in the diagram
Acetyl-CoA; Adenosine monophosphate; Adenosine triphosphate; Biotin; Carbon dioxide; Coenzyme A; Fatty Acids; L-Acetylcarnitine; L-Carnitine; Magnesium; Malonyl-CoA; Manganese; Pyrophosphate

## References
PMID 1607358, PMID 8584017, PMID 14702039, PMID 12189492, PMID 7892212